MapMan bin: Cell cycle organisation > mitosis and meiosis > metaphase to anaphase transition > Anaphase-Promoting Complex/Cyclosome (APC/C)-dependent ubiquitination > APC/C E3 ubiquitin protein ligase complex > platform subcomplex
Species: Oryza brachyantha
Database: MapMan bin assignment (PLAZA 5.0)
Identifier: 13.3.3.1.1.1
Parent bin: Cell cycle organisation > mitosis and meiosis > metaphase to anaphase transition > Anaphase-Promoting Complex/Cyclosome (APC/C)-dependent ubiquitination > APC/C E3 ubiquitin protein ligase complex
Child terms with annotated genes: Cell cycle organisation > mitosis and meiosis > metaphase to anaphase transition > Anaphase-Promoting Complex/Cyclosome (APC/C)-dependent ubiquitination > APC/C E3 ubiquitin protein ligase complex > platform subcomplex > component APC1 (1); Cell cycle organisation > mitosis and meiosis > metaphase to anaphase transition > Anaphase-Promoting Complex/Cyclosome (APC/C)-dependent ubiquitination > APC/C E3 ubiquitin protein ligase complex > platform subcomplex > component APC4 (1); Cell cycle organisation > mitosis and meiosis > metaphase to anaphase transition > Anaphase-Promoting Complex/Cyclosome (APC/C)-dependent ubiquitination > APC/C E3 ubiquitin protein ligase complex > platform subcomplex > component APC5 (1)

Cell cycle organisation > mitosis and meiosis > metaphase to anaphase transition > Anaphase-Promoting Complex/Cyclosome (APC/C)-dependent ubiquitination > APC/C E3 ubiquitin protein ligase complex > platform subcomplex > component APC1 (1):
- LOC102707591 (anaphase-promoting complex subunit 1)

Cell cycle organisation > mitosis and meiosis > metaphase to anaphase transition > Anaphase-Promoting Complex/Cyclosome (APC/C)-dependent ubiquitination > APC/C E3 ubiquitin protein ligase complex > platform subcomplex > component APC4 (1):
- OB02G41940

Cell cycle organisation > mitosis and meiosis > metaphase to anaphase transition > Anaphase-Promoting Complex/Cyclosome (APC/C)-dependent ubiquitination > APC/C E3 ubiquitin protein ligase complex > platform subcomplex > component APC5 (1):
LOC102708225
